EMBL GEMs Saccharomonospora saliphila YIM 90502: Galactose metabolism
Organism: Saccharomonospora saliphila YIM 90502
3 reactions and 2 genes.
The model file names no subsystems; reactions are grouped by the subsystem or pathway that their identifiers have in BiGG, VMH, KEGG or MetaCyc, so a group may be only a fragment of its pathway.

reaction | equation | compartment | EC | gene rule | PMID
GALT: Galactose 1 phosphate uridylyltransferase | Alpha-D-Galactose 1-phosphate + H+ + UTP <=> Diphosphate + UDPgalactose | cytosol | 2.7.7.64 | WP_019818754.1 | -
GLCAASE3: Beta-glucuronidase (tryptophanyl) | H2O + Tryptophanyl-beta-D-glucuronide => D-Glucuronate + H+ + L-Tryptophan | cytosol | - | WP_019818752.1 | -
GLCURT: Glucuronosyltransferase (tryptophanyl) | L-Tryptophan + UDP-D-glucuronate <=> UDP + Tryptophanyl-beta-D-glucuronide | cytosol | - | - | -